(R)-pantothenate biosynthesis in Bacteroides faecalis

Class: Cofactor biosynthesis. Proteins placed by automatic annotation (unreviewed entries).

Sub-pathway: (R)-pantoate from 3-methyl-2-oxobutanoate
Step 2 of 2: 2-dehydropantoate 2-reductase (EC 1.1.1.169). Genes: KGMB02408_02760 (A0A401LPE4)
  (R)-pantoate + NADP(+) = 2-dehydropantoate + NADPH + H(+) [RHEA:16233]

Sub-pathway: beta-alanine from L-aspartate
Step 1 of 1: aspartate 1-decarboxylase (EC 4.1.1.11). Genes: panD (KGMB02408_11810, A0A401LRQ6)
  L-aspartate + H(+) = beta-alanine + CO2 [RHEA:19497]

Sub-pathway: (R)-pantothenate from (R)-pantoate and beta-alanine
Step 1 of 1: pantoate--beta-alanine ligase (AMP-forming) (EC 6.3.2.1). Genes: panC (KGMB02408_11800, A0A401LRP5)
  (R)-pantoate + beta-alanine + ATP = (R)-pantothenate + AMP + diphosphate + H(+) [RHEA:10912]
